Organism: Raphidocelis subcapitata. Proteins placed by automatic annotation (unreviewed entries).

Sub-pathway: (R)-lactate from methylglyoxal
Step 1 of 2: lactoylglutathione lyase (EC 4.4.1.5). Genes: Rsub_09836 (A0A2V0P9G2)
  (R)-S-lactoylglutathione = methylglyoxal + glutathione [RHEA:19069]

Pathway: methylglyoxal degradation (secondary metabolite metabolism) in Raphidocelis subcapitata.
